# RNA biosynthesis > RNA polymerase I-dependent transcription

Organism: Hordeum vulgare
Source: MapMan bin assignment (PLAZA 5.0)

RNA biosynthesis > RNA polymerase I-dependent transcription > basal transcription factor (TFIa/RRN3) (1):
Horvu_MOREX_7H01G604700

RNA biosynthesis > RNA polymerase I-dependent transcription > transcription initiation factor (BRP1) (1):
Horvu_MOREX_4H01G406800

RNA biosynthesis > RNA polymerase I-dependent transcription > transcription initiation factor (CCG/MEE12) (2):
- Horvu_MOREX_1H01G381800
- Horvu_MOREX_6H01G041200

RNA biosynthesis > RNA polymerase I-dependent transcription > CCG-interacting transcriptional regulator (CBP) (1):
Horvu_MOREX_5H01G582300

RNA biosynthesis > RNA polymerase I-dependent transcription > TFIf basal transcription factor heterodimer (2):
Horvu_MOREX_3H01G236300 Horvu_MOREX_4H01G208800

RNA biosynthesis > RNA polymerase I-dependent transcription > transcription termination factor (TTF1) (1):
Horvu_MOREX_7H01G268500

Identifier: 15.2
Parent bin: RNA biosynthesis
Child terms with annotated genes: RNA biosynthesis > RNA polymerase I-dependent transcription > basal transcription factor (TFIa/RRN3) (1); RNA biosynthesis > RNA polymerase I-dependent transcription > transcription initiation factor (BRP1) (1); RNA biosynthesis > RNA polymerase I-dependent transcription > transcription initiation factor (CCG/MEE12) (2); RNA biosynthesis > RNA polymerase I-dependent transcription > CCG-interacting transcriptional regulator (CBP) (1); RNA biosynthesis > RNA polymerase I-dependent transcription > TFIf basal transcription factor heterodimer (2); RNA biosynthesis > RNA polymerase I-dependent transcription > transcription termination factor (TTF1) (1)
